EMBL GEMs Streptomyces thermoautotrophicus UBT1: genome-scale metabolic model of Streptomyces thermoautotrophicus UBT1
Built automatically with CarveMe from the RefSeq genome (Machado et al. 2018, PMID 30192979).

The model has 1489 reactions, 1073 metabolites and 874 genes. Metabolites by compartment: cytosol 783, periplasm 160, extracellular space 130.
The model file names no subsystems; reactions are grouped by the subsystem or pathway that their identifiers have in BiGG, VMH, KEGG or MetaCyc, so a group may be only a fragment of its pathway.

Subsystems (reactions, genes):
- Exchange and demand reactions: 133, 0
- Cofactor and Prosthetic Group Biosynthesis: 126, 105
- Transport, Inner Membrane: 108, 64
- Glycerophospholipid metabolism: 99, 20
- Cell Envelope Biosynthesis: 97, 42
- Nucleotide Salvage Pathway: 89, 57
- Alternate Carbon Metabolism: 78, 85
- Transport: 54, 61
- Membrane Lipid Metabolism: 51, 35
- Transport, Outer Membrane Porin: 48, 1
- Arginine and proline metabolism: 31, 33
- Transport, extracellular: 31, 18
- Inorganic Ion Transport and Metabolism: 31, 28
- Reactions with no subsystem: 27, 17
- Glycolysis / Gluconeogenesis: 21, 35
- Valine, leucine, and isoleucine metabolism: 20, 18
- Tyrosine, Tryptophan, and Phenylalanine Metabolism: 20, 25
- Purine and Pyrimidine Biosynthesis: 19, 24
- Methionine Metabolism: 19, 12
- Murein Recycling: 16, 8
- Histidine metabolism: 16, 18
- Oxidative Phosphorylation: 16, 27
- Folate Metabolism: 14, 12
- Threonine and Lysine Metabolism: 13, 19
- Murein Biosynthesis: 12, 7
- Citric Acid Cycle: 11, 18
- Cysteine Metabolism: 11, 15
- Pyruvate metabolism: 10, 14
- Vitamins and Cofactor Biosynthesis: 10, 9
- Amino acids and related molecules: 9, 7
- Fatty Acid Metabolism: 9, 6
- Glycine and Serine Metabolism: 9, 12
- Tyrosine metabolism: 8, 5
- PHAs Metabolism: 8, 1
- Pentose phosphate pathway: 8, 12
- Transport, Outer Membrane: 7, 0
- Phosphate and sulfur: 7, 1
- Anaplerotic Reactions: 7, 9
- Aromatic Compound degradation: 6, 6
- Lipids: 6, 7
- Alanine and Aspartate Metabolism: 6, 9
- Lysine metabolism: 6, 6
- Central Metabolism: 6, 10
- Aromatic Compounds Degradation, Toluene Pathway: 5, 4
- Sulfur metabolism: 5, 4
- Valine, leucine and isoleucine degradation: 5, 2
- TCA cycle: 4, 5
- Carbohydrates and related molecules: 4, 1
- Methylglyoxal Metabolism: 4, 7
- Membrane bioenergetics: 4, 5
- Polyprenyl Metabolism: 4, 1
- Pyrimidine metabolism: 4, 3
- Aromatic Compounds Degradation, B Ketoadipate pathway: 4, 2
- Energy Metabolism: 4, 5
- 4 hydroxyphenylacetate catabolism: 3, 2
- Fatty Acid Degradation: 3, 7
- Propanoate metabolism: 3, 13
- Nucleotide Metabolism: 3, 3
- Redox Metabolism: 3, 5
- Nitrogen metabolism: 3, 5
- Fatty acid activation: 3, 5
- Glutamate metabolism: 3, 4
- Glyoxylate Metabolism: 3, 3
- Glycine, serine, alanine, and threonine metabolism: 3, 4
- Fatty acid synthesis: 3, 2
- Nucleotides: 2, 3
- Purine synthesis: 2, 1
- Amino Acid Metabolism: 2, 3
- Glycerolipid metabolism: 2, 4
- Other Amino Acid Metabolism: 2, 3
- Glycine, serine and threonine metabolism: 2, 2
- Butanoate metabolism: 2, 5
- Riboflavin metabolism: 2, 1
- Fructose and mannose metabolism: 2, 3
- Galactose metabolism: 2, 0
- Glyoxylate and dicarboxylate metabolism: 2, 7
- Calvin cycle/Pentose phosphate pathway: 2, 2
- Channel-type facilitator: 2, 2
- Sugar Metabolism: 2, 1
- NAD Metabolism: 2, 2
- Biomass and maintenance functions: 2, 4
- Gluconeogenesis: 2, 4
- Cofactor Metabolism: 2, 1
- Benzoate degradation: 1, 1
- Urea cycle and metabolism of amino groups: 1, 1
- Aminosugars metabolism: 1, 1
- Pyruvate Met: 1, 1
- Transport of unknown mechanism: 1, 0
- Coenzymes and prosthetic groups: 1, 1
- IMP Biosynthesis: 1, 3
- Ubiquinone Biosynthesis: 1, 1
- Starch metabolism: 1, 1
- Alternate Carbon and Nitrogen source, Amines and Polyamines Metabolism: 1, 1
- Methanogenesis: 1, 3
- Folate biosynthesis: 1, 0
- Phenylacetyl-CoA pathway: 1, 3
- Methane metabolism: 1, 2
- Respiratory chain: 1, 2
- One carbon pool by folate: 1, 1
- Putative Transporters: 1, 0
- Glycogen Metabolism: 1, 1
- Terpenoid backbone biosynthesis: 1, 2
- Fatty acid elongation: 1, 2
- Starch and sucrose metabolism: 1, 1
- Inositol phosphate metabolism: 1, 1
- 1 2 Propanediol Catabolism: 1, 1
- Inositol Metabolism: 1, 1
- Nicotinate and nicotinamide metabolism: 1, 1
- Purine metabolism: 1, 1
- Other: 1, 0
- Nitrite metabolism: 1, 1
- Photorespiration/Glyoxylate Degredation: 1, 0
- Phenylalanine metabolism: 1, 5
- Respiration: 1, 1
- CoA Biosynthesis: 1, 1
- Vitamin B6 metabolism: 1, 1
- Pyridoxine Metabolism: 1, 1
- Carbon fixation: 1, 2
- Oxidoreduction of electron transfer metabolites: 1, 1
- Cofactor and Prosthetic Group Metabolism: 1, 3
- Tryptophan metabolism: 1, 3
- Aminosugar metabolism: 1, 1
- UREA CYCLE: 1, 3

Biomass reaction Biomass reaction: 0.000215957 10-Formyltetrahydrofolate + 0.497466 L-Alanine + 0.000215957 S-Adenosyl-L-methionine + 0.286451 L-Arginine + 0.233442 L-Asparagine + 0.233442 L-Aspartate + 52.4155 ATP + 0.00504062 Calcium + 0.00504062 Chloride + 0.000557809 Coenzyme A + 9.68419e-05 Co2+ + 0.129292 CTP + 0.000686609 Cu2+ + 0.0886878 L-Cysteine + 0.0253397 DATP + 0.0261638 DCTP + 0.0261638 DGTP + 0.0253397 DTTP + 0.000215957 Flavin adenine dinucleotide oxidized + 0.00650293 Fe2+ + 0.00756142 Fe3+ + 0.254849 L-Glutamine + 0.254849 L-Glutamate + 0.59329 Glycine + 0.208303 GTP + 47.0666 H2O + 0.0917461 L-Histidine + 0.281354 L-Isoleucine + 0.189029 Potassium + 0.436303 L-Leucine + 0.332324 L-Lysine + 0.148832 L-Methionine + 0.00840103 Magnesium + 0.000215957 5,10-Methylenetetrahydrofolate + 0.000669178 Mn2+ + 9.68419e-05 Menaquinol 8 + 0.00177318 Nicotinamide adenine dinucleotide + 0.000432883 Nicotinamide adenine dinucleotide phosphate + 0.179414 L-Phenylalanine + 0.214074 L-Proline + 0.000215957 Pyridoxal 5'-phosphate + 0.000215957 Riboflavin + 0.208977 L-Serine + 0.004201 Sulfate + 0.000215957 5,6,7,8-Tetrahydrofolate + 0.000215957 Thiamine diphosphate + 0.245675 L-Threonine + 0.0550478 L-Tryptophan + 0.133541 L-Tyrosine + 0.0968419 Undecaprenyl-diphospho-N-acetylmuramoyl-(N-acetylglucosamine)-L-ala-D-glu-meso-2,6-diaminopimeloyl-D-ala-D-ala + 0.139553 UTP + 0.409798 L-Valine + 0.000330231 Zinc => 52.2462 ADP + 52.2462 H+ + 52.242 Phosphate + 0.749462 Diphosphate